Lipoic acid metabolism - Sphaerospermopsis torques-reginae
KEGG pathway stoq00785
Organism: Sphaerospermopsis torques-reginae (Prokaryotes > Bacteria > Cyanobacteriota > Sphaerospermopsis)
Derived from the reference map by orthology, which does not show that the pathway is active here.
Only part of this genome's gene assignments is listed here.
Class: Metabolism > Metabolism of cofactors and vitamins

## Pyruvate oxidation, pyruvate => acetyl-CoA (module M00307, complete in this genome)
Step 1: Pyruvate + Thiamin diphosphate => 2-(alpha-Hydroxyethyl)thiamine diphosphate. Pyruvate + Thiamin diphosphate <=> 2-(alpha-Hydroxyethyl)thiamine diphosphate + CO2 (R00014, EC 1.2.4.1). Catalysed by pyruvate dehydrogenase E1 component subunit alpha: pdhA (K2F26_09915); pyruvate dehydrogenase E1 component subunit beta: K2F26_15880.
Step 2: 2-(alpha-Hydroxyethyl)thiamine diphosphate + Enzyme N6-(lipoyl)lysine <=> [Dihydrolipoyllysine-residue acetyltransferase] S-acetyldihydrolipoyllysine + Thiamin diphosphate (R03270, EC 1.2.4.1). Catalysed by pyruvate dehydrogenase E1 component subunit alpha: pdhA; pyruvate dehydrogenase E1 component subunit beta: K2F26_15880.
Step 3: [Dihydrolipoyllysine-residue acetyltransferase] S-acetyldihydrolipoyllysine => Acetyl-CoA + Enzyme N6-(dihydrolipoyl)lysine. Acetyl-CoA + Enzyme N6-(dihydrolipoyl)lysine <=> CoA + [Dihydrolipoyllysine-residue acetyltransferase] S-acetyldihydrolipoyllysine (R02569, EC 2.3.1.12). Catalysed by pyruvate dehydrogenase E2 component (dihydrolipoyllysine-residue acetyltransferase): K2F26_15570.
  Alternative to steps 1-3: Pyruvate => Acetyl-CoA. Pyruvate + CoA + NAD+ <=> Acetyl-CoA + CO2 + NADH + H+ (R00209, EC 1.2.1.104). Catalysed by pyruvate dehydrogenase E1 component subunit alpha: pdhA; pyruvate dehydrogenase E1 component subunit beta: K2F26_15880; dihydrolipoyl dehydrogenase: lpdA (K2F26_18080); pyruvate dehydrogenase E2 component (dihydrolipoyllysine-residue acetyltransferase): K2F26_15570. Alternatively: 2 Reduced ferredoxin + Acetyl-CoA + CO2 + 2 H+ <=> 2 Oxidized ferredoxin + Pyruvate + CoA (R01196, EC 1.2.7.1). Catalysed by pyruvate-ferredoxin/flavodoxin oxidoreductase: nifJ (K2F26_12075), nifJ (K2F26_13325). Alternatively: Pyruvate + CoA + Oxidized flavodoxin <=> Acetyl-CoA + CO2 + Reduced flavodoxin (R10866, EC 1.2.8.1). Catalysed by pyruvate-ferredoxin/flavodoxin oxidoreductase: nifJ.
Step 4: Enzyme N6-(dihydrolipoyl)lysine <=> Enzyme N6-(lipoyl)lysine. Enzyme N6-(dihydrolipoyl)lysine + NAD+ <=> Enzyme N6-(lipoyl)lysine + NADH + H+ (R07618, EC 1.8.1.4). Catalysed by dihydrolipoyl dehydrogenase: lpdA.

## Lipoic acid biosynthesis, plants and bacteria, octanoyl-ACP => dihydrolipoyl-E2/H (module M00881, complete in this genome)
Step 1: Octanoyl-[acp] => [Lipoyl-carrier protein E2]-N6-octanoyl-L-lysine. Octanoyl-[acp] + Lipoyl-carrier protein E2 <=> [Lipoyl-carrier protein E2]-N6-octanoyl-L-lysine + Acyl-carrier protein (R12427, EC 2.3.1.181). Catalysed by lipoyl(octanoyl) transferase: lipB (K2F26_03725).
Step 2: [Lipoyl-carrier protein E2]-N6-octanoyl-L-lysine => Enzyme N6-(dihydrolipoyl)lysine. [Lipoyl-carrier protein E2]-N6-octanoyl-L-lysine + [Fe-S] cluster scaffold protein carrying a [4Fe-4S]2+ cluster + 2 S-Adenosyl-L-methionine + 2 Reduced [2Fe-2S] ferredoxin + 8 H+ <=> Enzyme N6-(dihydrolipoyl)lysine + [Fe-S] cluster scaffold protein + 2 Hydrogen sulfide + 4 Fe2+ + 2 L-Methionine + 2 5'-Deoxyadenosine + 2 Oxidized [2Fe-2S] ferredoxin (R12423, EC 2.8.1.8). Catalysed by lipoyl synthase: lipA (K2F26_04655), lipA (K2F26_21870).
Step 3: From the substrate of step 1: Octanoyl-[acp] => [Glycine cleavage system H]-N6-octanoyl-L-lysine. Octanoyl-[acp] + Glycine cleavage system H <=> [Glycine cleavage system H]-N6-octanoyl-L-lysine + Acyl-carrier protein (R12428, EC 2.3.1.181). Catalysed by lipoyl(octanoyl) transferase: lipB.
Step 4: [Glycine cleavage system H]-N6-octanoyl-L-lysine => Dihydrolipoylprotein. [Glycine cleavage system H]-N6-octanoyl-L-lysine + [Fe-S] cluster scaffold protein carrying a [4Fe-4S]2+ cluster + 2 S-Adenosyl-L-methionine + 2 Reduced [2Fe-2S] ferredoxin + 8 H+ <=> Dihydrolipoylprotein + [Fe-S] cluster scaffold protein + 2 Hydrogen sulfide + 4 Fe2+ + 2 L-Methionine + 2 5'-Deoxyadenosine + 2 Oxidized [2Fe-2S] ferredoxin (R12424, EC 2.8.1.8). Catalysed by lipoyl synthase: lipA.

## Glycine cleavage system (module M00621, complete in this genome)
Step 1: Glycine + Lipoylprotein <=> [Protein]-S8-aminomethyldihydrolipoyllysine + CO2 (R03425, EC 1.4.4.2). Catalysed by glycine cleavage system P protein (glycine dehydrogenase): gcvP (K2F26_02045).
Step 2: [Protein]-S8-aminomethyldihydrolipoyllysine + Tetrahydrofolate <=> Dihydrolipoylprotein + 5,10-Methylenetetrahydrofolate + Ammonia (R04125, EC 2.1.2.10). Catalysed by glycine cleavage system T protein (aminomethyltransferase): gcvT (K2F26_02025).
Step 3: Dihydrolipoylprotein <=> Lipoylprotein. Dihydrolipoylprotein + NAD+ <=> Lipoylprotein + NADH + H+ (R03815, EC 1.8.1.4). Catalysed by dihydrolipoyl dehydrogenase: lpdA.
Step 4: From the substrate of step 2: Glycine + Tetrahydrofolate => Ammonia + 5,10-Methylenetetrahydrofolate. Glycine + Tetrahydrofolate + NAD+ <=> 5,10-Methylenetetrahydrofolate + Ammonia + CO2 + NADH + H+ (R01221, EC 1.4.1.27). Catalysed by glycine cleavage system P protein (glycine dehydrogenase): gcvP; dihydrolipoyl dehydrogenase: lpdA; glycine cleavage system T protein (aminomethyltransferase): gcvT; glycine cleavage system H protein: gcvH (K2F26_02030).

## Further reactions
  (R)-Lipoate => Lipoyl-AMP. ATP + (R)-Lipoate <=> Diphosphate + Lipoyl-AMP (R07770, EC 6.3.1.20). Catalysed by lipoate---protein ligase: K2F26_04470.
  Octanoic acid => [Lipoyl-carrier protein E2]-N6-octanoyl-L-lysine. ATP + Octanoic acid + Lipoyl-carrier protein E2 <=> [Lipoyl-carrier protein E2]-N6-octanoyl-L-lysine + AMP + Diphosphate (R12429, EC 6.3.1.20). Catalysed by lipoate---protein ligase: K2F26_04470.
  (R)-Lipoate => Lipoylprotein. ATP + (R)-Lipoate + Glycine cleavage system H <=> Lipoylprotein + AMP + Diphosphate (R12433, EC 6.3.1.20). Catalysed by lipoate---protein ligase: K2F26_04470.
  Dihydrolipoate => Dihydrolipoyl-AMP. ATP + Dihydrolipoate <=> Dihydrolipoyl-AMP + Diphosphate (R12434). Catalysed by lipoate---protein ligase: K2F26_04470.
  (R)-Lipoate => Enzyme N6-(lipoyl)lysine. ATP + (R)-Lipoate + Lipoyl-carrier protein E2 <=> Enzyme N6-(lipoyl)lysine + AMP + Diphosphate (R12449, EC 6.3.1.20). Catalysed by lipoate---protein ligase: K2F26_04470.

## Modules complete in this genome
  Glycine cleavage system (M00621)
  Pyruvate oxidation, pyruvate => acetyl-CoA (M00307)
  Lipoic acid biosynthesis, plants and bacteria, octanoyl-ACP => dihydrolipoyl-E2/H (M00881)
